Pathway: Other glycan degradation - Vulcanisaeta distributa
KEGG pathway vdi00511
Organism: Vulcanisaeta distributa (Prokaryotes > Archaea > Thermoproteota > Vulcanisaeta)
Genes are placed on KEGG's reference pathway by orthology. The organism may not use every step.
Class: Metabolism > Glycan biosynthesis and metabolism

## Genes
* Vdis_1585: glycoside hydrolase family 1 [K01190; EC 3.2.1.23]
* Vdis_2427: glycoside hydrolase family 38 [K01191; EC 3.2.1.24]
